GDP-D-rhamnose biosynthesis

Organism: Secale cereale
Source: Plant Reactome R-SCR-1119428

Inferred computationally, by protein orthology, from the curated rice pathway; names of forms and residue numbers follow that pathway's proteins.

Parent pathway: Carbohydrate metabolism

Steps:

Step 1. GDP-mannose 4,6-dehydratase
Reaction: GDP-Man [cytosol] → H2O [cytosol] + GDP-4-dehydro-6-deoxy-D-mannose [cytoplasm]
Enzyme or catalyst: GDP-mannose 4,6-dehydratase [Golgi membrane], GDP-mannose 4,6-dehydratase activity (EC 4.2.1.47)
Where:
  GDP-Man = GDP-alpha-D-mannose(2-)
  GDP-4-dehydro-6-deoxy-D-mannose = GDP-4-dehydro-6-deoxy-alpha-D-mannose
  GDP-mannose 4,6-dehydratase = any of SECCE5Rv1G0336250, SECCE2Rv1G0122100, Homologues of GDP-mannose 4,6 dehydratase 2 (LOC_OS06G04620.1), SECCE6Rv1G0415860, SECCE7Rv1G0492290, Homologues of NAD dependent epimerase/dehydratase family domain containing protein (LOC_OS03G16980.1), SECCE7Rv1G0475450, Homologues of NAD dependent epimerase/dehydratase family protein (LOC_OS06G08810.1), SECCE5Rv1G0337730, SECCE7Rv1G0478020
  Homologues of GDP-mannose 4,6 dehydratase 2 (LOC_OS06G04620.1) = any of SECCE4Rv1G0270160, SECCE4Rv1G0270150, SECCEUnv1G0536490, SECCE4Rv1G0270120, SECCEUnv1G0536480, SECCE4Rv1G0270140
  Homologues of NAD dependent epimerase/dehydratase family domain containing protein (LOC_OS03G16980.1) = any of SECCEUnv1G0555690, SECCE7Rv1G0477990
  Homologues of NAD dependent epimerase/dehydratase family protein (LOC_OS06G08810.1) = any of SECCE6Rv1G0416980, SECCE4Rv1G0256620
Leads on, in another pathway, to: GDP-L-fucose synthase (in GDP-L-fucose biosynthesis I (from GDP-D-mannose))

Members (17): SECCE2Rv1G0122100, SECCE4Rv1G0256620, SECCE4Rv1G0270120, SECCE4Rv1G0270140, SECCE4Rv1G0270150, SECCE4Rv1G0270160, SECCE5Rv1G0336250, SECCE5Rv1G0337730, SECCE6Rv1G0415860, SECCE6Rv1G0416980, SECCE7Rv1G0475450, SECCE7Rv1G0477990, SECCE7Rv1G0478020, SECCE7Rv1G0492290, SECCEUnv1G0536480, SECCEUnv1G0536490, SECCEUnv1G0555690